Arginine and proline metabolism - Salipiger bruguierae H15
KEGG pathway sbru00330
Organism: Salipiger bruguierae H15
Derived from the reference map by orthology, which does not show that the pathway is active here.
Only part of this genome's gene assignments is listed here.
Class: Metabolism > Amino acid metabolism

Proline degradation, proline => glutamate (module M00970, complete in this genome)
(1) L-Proline => (S)-1-Pyrroline-5-carboxylate. L-Proline + Quinone <=> (S)-1-Pyrroline-5-carboxylate + Hydroquinone (R01253, EC 1.5.5.2). Catalysed by RHH-type transcriptional regulator, proline utilization regulon repressor / proline dehydrogenase / delta 1-pyrroline-5-carboxylate dehydrogenase: putA (PVT71_03480).
(2) (S)-1-Pyrroline-5-carboxylate <=> L-Glutamate 5-semialdehyde. L-Glutamate 5-semialdehyde <=> (S)-1-Pyrroline-5-carboxylate + H2O (R03314). Non-enzymatic.
(3) L-Glutamate 5-semialdehyde => L-Glutamate. L-Glutamate 5-semialdehyde + NADP+ + H2O <=> L-Glutamate + NADPH + H+ (R13148, EC 1.2.1.88). Catalysed by RHH-type transcriptional regulator, proline utilization regulon repressor / proline dehydrogenase / delta 1-pyrroline-5-carboxylate dehydrogenase: putA.

Further reactions
L-Glutamate 5-semialdehyde => L-Glutamate. L-Glutamate 5-semialdehyde + NAD+ + H2O <=> L-Glutamate + NADH + H+ (R00245, EC 1.2.1.88). Catalysed by RHH-type transcriptional regulator, proline utilization regulon repressor / proline dehydrogenase / delta 1-pyrroline-5-carboxylate dehydrogenase: putA.
(S)-1-Pyrroline-5-carboxylate => L-Glutamate. (S)-1-Pyrroline-5-carboxylate + NAD+ + 2 H2O <=> L-Glutamate + NADH + H+ (R00707, EC 1.2.1.88). Catalysed by RHH-type transcriptional regulator, proline utilization regulon repressor / proline dehydrogenase / delta 1-pyrroline-5-carboxylate dehydrogenase: putA.
L-4-Hydroxyglutamate semialdehyde => L-erythro-4-Hydroxyglutamate. L-erythro-4-Hydroxyglutamate + NADH + H+ <=> L-4-Hydroxyglutamate semialdehyde + NAD+ + H2O (R05051, EC 1.2.1.88). Catalysed by RHH-type transcriptional regulator, proline utilization regulon repressor / proline dehydrogenase / delta 1-pyrroline-5-carboxylate dehydrogenase: putA.
L-1-Pyrroline-3-hydroxy-5-carboxylate => L-erythro-4-Hydroxyglutamate. L-1-Pyrroline-3-hydroxy-5-carboxylate + NAD+ + 2 H2O <=> L-erythro-4-Hydroxyglutamate + NADH + H+ (R04444, EC 1.2.1.88). Catalysed by RHH-type transcriptional regulator, proline utilization regulon repressor / proline dehydrogenase / delta 1-pyrroline-5-carboxylate dehydrogenase: putA.
L-1-Pyrroline-3-hydroxy-5-carboxylate => L-erythro-4-Hydroxyglutamate. L-1-Pyrroline-3-hydroxy-5-carboxylate + NADP+ + 2 H2O <=> L-erythro-4-Hydroxyglutamate + NADPH + H+ (R04445, EC 1.2.1.88). Catalysed by RHH-type transcriptional regulator, proline utilization regulon repressor / proline dehydrogenase / delta 1-pyrroline-5-carboxylate dehydrogenase: putA.

Modules complete in this genome
Proline degradation, proline => glutamate (M00970)
